Organism: Homo sapiens

Components:
DFFA (DNA fragmentation factor subunit alpha, UniProt O00273)
DFFB (DNA fragmentation factor subunit beta, UniProt O76075)
UBR5 (E3 ubiquitin-protein ligase UBR5, UniProt O95071)
HUWE1 (E3 ubiquitin-protein ligase HUWE1, UniProt Q7Z6Z7)

hu.MAP: huMAP3_10577.1
Evidence: machine learning method evidence used in automatic assertion (ECO:0008004)

Complex: Predicted complex DFFA-DFFB-HUWE1-UBR5
Complex Portal accession: CPX-21185